Organism: Beta vulgaris
Source: MapMan bin assignment (PLAZA 5.0)

Genes assigned to this bin (1):
- EL10Ac5g11629

MapMan bin: Coenzyme metabolism > iron-sulfur cluster assembly machinery > mitochondrial ISC system > transfer phase > scaffold protein (NFU4/5)
Identifier: 7.11.2.2.2
Parent bin: Coenzyme metabolism > iron-sulfur cluster assembly machinery > mitochondrial ISC system > transfer phase
